L-proline degradation into L-glutamate in Brucella gallinifaecis

Class: Amino-acid degradation. Proteins placed by automatic annotation (unreviewed entries).

Sub-pathway: L-glutamate from L-proline
Step 2 of 2: L-glutamate gamma-semialdehyde dehydrogenase (EC 1.2.1.88); proline dehydrogenase (EC 1.5.5.2). Genes: putA (FHY56_00875, A0A502BTH5)
  L-glutamate 5-semialdehyde + NAD(+) + H2O = L-glutamate + NADH + 2 H(+) [RHEA:30235]
  L-proline + a quinone = (S)-1-pyrroline-5-carboxylate + a quinol + H(+) [RHEA:23784]
